A KEGG organism pathway
Organism: Bacteroides zoogleoformans (Prokaryotes > Bacteria > Bacteroidota > Bacteroides)
The steps and any description are KEGG's general ones. This genome's genes are matched to them by orthology.

Reaction sequence 1 (genes listed for only part of it)
(1) L-Glutamate => N-Acetyl-L-glutamate. Reaction R00259. No gene is listed for this step.
(2) N-Acetyl-L-glutamate => N-Acetyl-L-glutamate 5-phosphate. ATP + N-Acetyl-L-glutamate <=> ADP + N-Acetyl-L-glutamate 5-phosphate (R02649, EC 2.7.2.8). Catalysed by acetylglutamate kinase: argB (C4H11_08780).
(3) N-Acetyl-L-glutamate 5-phosphate => N-Acetyl-L-glutamate 5-semialdehyde. N-Acetyl-L-glutamate 5-semialdehyde + Orthophosphate + NADP+ <=> N-Acetyl-L-glutamate 5-phosphate + NADPH + H+ (R03443, EC 1.2.1.38). Catalysed by N-acetyl-gamma-glutamyl-phosphate reductase: C4H11_09040.
(4) N-Acetyl-L-glutamate 5-semialdehyde => N-Acetylornithine. N-Acetylornithine + 2-Oxoglutarate <=> N-Acetyl-L-glutamate 5-semialdehyde + L-Glutamate (R02283, EC 2.6.1.11). Catalysed by acetylornithine/N-succinyldiaminopimelate aminotransferase: C4H11_09035.
(5) N-Acetylornithine + Carbamoyl phosphate => N-Acetyl-L-citrulline. Reaction R07245. No gene is listed for this step.
(6) N-Acetyl-L-citrulline => L-Citrulline. N-Acetyl-L-citrulline + H2O <=> Acetate + L-Citrulline (R09107, EC 3.5.1.16). Catalysed by acetylornithine deacetylase: C4H11_07285.
(7) L-Citrulline + L-Aspartate => N-(L-Arginino)succinate. ATP + L-Citrulline + L-Aspartate <=> AMP + Diphosphate + N-(L-Arginino)succinate (R01954, EC 6.3.4.5). Catalysed by argininosuccinate synthase: C4H11_09045.
(8) N-(L-Arginino)succinate => L-Arginine + Fumarate. N-(L-Arginino)succinate <=> Fumarate + L-Arginine (R01086, EC 4.3.2.1). Catalysed by argininosuccinate lyase: argH (C4H11_09845).

Reaction sequence 2 (genes listed for only part of it)
(1) Ammonia => L-Glutamine. ATP + L-Glutamate + Ammonia <=> ADP + Orthophosphate + L-Glutamine (R00253, EC 6.3.1.2). Catalysed by glutamine synthetase: C4H11_02435, C4H11_11760.
(2) L-Glutamine => Carbamoyl phosphate. 2 ATP + L-Glutamine + HCO3- + H2O <=> 2 ADP + Orthophosphate + L-Glutamate + Carbamoyl phosphate (R00575, EC 6.3.5.5). Catalysed by carbamoyl-phosphate synthase large subunit: C4H11_08245.
(3) Carbamoyl phosphate => L-Citrulline. Reaction R01398. No gene is listed for this step.
(4) L-Citrulline => N-(L-Arginino)succinate. Reaction R01954 (C4H11_09045), as in step 7 of reaction sequence 1.
(5) N-(L-Arginino)succinate => L-Arginine. Reaction R01086 (argH), as in step 8 of reaction sequence 1.
(6) L-Arginine => CO2 + Ammonia. Reaction R13308. No gene is listed for this step.

Further reactions
N-Acetylornithine => L-Ornithine. N-Acetylornithine + H2O <=> Acetate + L-Ornithine (R00669, EC 3.5.1.16). Catalysed by acetylornithine deacetylase: C4H11_07285.
L-Glutamate <=> Ammonia. L-Glutamate + NADP+ + H2O <=> 2-Oxoglutarate + Ammonia + NADPH + H+ (R00248, EC 1.4.1.4). Catalysed by glutamate dehydrogenase (NADP+): C4H11_00305, C4H11_00450.
L-Glutamine => Ammonia. L-Glutamine + H2O <=> L-Glutamate + Ammonia (R00256, EC 6.3.5.5). Catalysed by carbamoyl-phosphate synthase large subunit: C4H11_08245.
2-Oxoglutarate => L-Glutamate. L-Aspartate + 2-Oxoglutarate <=> Oxaloacetate + L-Glutamate (R00355, EC 2.6.1.1). Catalysed by aspartate aminotransferase: C4H11_04605, C4H11_11025.

The pathway described above: Arginine biosynthesis - Bacteroides zoogleoformans
KEGG pathway bzg00220
Class: Metabolism > Amino acid metabolism
